Organism: Davidia involucrata
Source: MapMan bin assignment (PLAZA 5.0)

Genes assigned to this bin (4):
Dinv27231, Dinv19189, Dinv29164, Dinv12745

MapMan bin: Vesicle trafficking > Golgi-ER retrograde trafficking > protein cargo receptor activities > K/HDEL-signature cargo receptor (ERD2)
Identifier: 22.2.2.4
Parent bin: Vesicle trafficking > Golgi-ER retrograde trafficking > protein cargo receptor activities
